Organism: Blastomonas RAC04, genome GCF_001713435.1 (Alphaproteobacteria); 6 of 13 orthologous groups of one pathway present.

- PanB, Ketopantoate hydroxymethyltransferase (COG0413; EC 2.1.2.11): BSY18_RS06770 (WP_069050079.1, 290 aa)
- PanE, Ketopantoate reductase (COG1893; EC 1.1.1.169): BSY18_RS18140 (WP_069051423.1, 306 aa), BSY18_RS18435 (WP_069051472.1, 321 aa)
- PanC, Pantothenate synthetase (pantoate--beta-alanine ligase, AMP-forming) (COG0414; EC 6.3.2.1): BSY18_RS09140 (WP_069051826.1, 281 aa)
- CoaBC, Phosphopantothenoylcysteine synthetase (COG0452; EC 4.1.1.36;EC 6.3.2.5): BSY18_RS11800 (WP_069050723.1, 404 aa)
- CoaD, Phosphopantetheine adenylyltransferase (COG0669; EC 2.7.7.3): BSY18_RS11185 (WP_054134116.1, 166 aa)
- CoaE, Dephospho-CoA kinase (COG0237; EC 2.7.1.24): BSY18_RS15760 (WP_171900256.1, 212 aa)
Not found in this genome: PanD (COG0853), GadA (COG0076), aPPS (COG1701), CoaA (COG1072), PanK (COG5146), PoK (COG1829), CAB4 (COG1019)

Pathway or system: Pantothenate/CoA biosynthesis.
